A KEGG organism pathway
Organism: Oreochromis aureus (blue tilapia) (Eukaryotes > Animals > Fishes > other Teleostei)
Projected from a reference pathway through KEGG orthologs, so not all of it need apply to this organism.

Genes
cdc34a (116309218): cell division cycle 34 homolog (S. cerevisiae) a isoform X1 [K02207; EC 2.3.2.23]
cdc34b (116319102): cell division cycle 34 homolog (S. cerevisiae) b [K02207; EC 2.3.2.23]
ube2r2 (116326428): ubiquitin-conjugating enzyme E2 R2 [K02207; EC 2.3.2.23]
uba52 (116313834): ubiquitin-large subunit ribosomal protein L40e [K02927]
rps27a (116330683): ubiquitin-40S ribosomal protein S27a [K02977]
skp1 (116315813): S-phase kinase-associated protein 1 [K03094]
traf6 (116329465): TNF receptor-associated factor 6 [K03175; EC 2.3.2.27]
uba1 (116330786): ubiquitin-like modifier-activating enzyme 1 [K03178; EC 6.2.1.45]
uba7 (116334254): ubiquitin-like modifier-activating enzyme 1 [K03178; EC 6.2.1.45]
116329343: cullin 1 [K03347]
anapc1 (116324837): anaphase-promoting complex subunit 1 [K03348]
anapc2 (116314277): anaphase-promoting complex subunit 2 [K03349]
cdc27 (116319387): cell division cycle protein 27 homolog isoform X3 [K03350]
anapc4 (116331291): anaphase-promoting complex subunit 4 [K03351]
anapc5 (116318858): anaphase-promoting complex subunit 5 isoform X1 [K03352]
cdc16 (116321568): cell division cycle protein 16 homolog [K03353]
anapc7 (116322670): anaphase-promoting complex subunit 7 [K03354]
cdc23 (116336226): cell division cycle protein 23 homolog [K03355]
anapc10 (116333528): anaphase-promoting complex subunit 10 [K03357]
anapc11 (116331501): anaphase-promoting complex subunit 11 [K03358]
cdc26 (116322039): anaphase-promoting complex subunit CDC26 [K03359]
fbxw11a (116336021): F-box/WD repeat-containing protein 11a isoform X1 [K03362]
116312318: cell division cycle protein 20 homolog B isoform X1 [K03363]
cdc20 (116316947): cell division cycle protein 20 homolog isoform X1 [K03363]
fzr1b (116331976): fizzy-related protein homolog [K03364]
rbx1 (116327876): E3 ubiquitin-protein ligase RBX1 [K03868; EC 2.3.2.32]
cul3b (116313825): cullin 3 [K03869]
116332837: cullin 3 [K03869]
cul2 (116311285): cullin 2 [K03870]
vhl (116333841): von Hippel-Lindau disease tumor supressor [K03871]
eloca (116328285): elongin-C [K03872]
elob (116328832): elongin-B [K03873]
116335118: elongin-B [K03873]
skp2 (116315777): F-box and leucine-rich repeat protein 1 (S-phase kinase-associated protein 2) [K03875]
siah1 (116317807): E3 ubiquitin-protein ligase Siah1 isoform X2 [K04506; EC 2.3.2.27]
ube2l3b (116320453): ubiquitin-conjugating enzyme E2 L3b isoform X1 [K04552; EC 2.3.2.23]
116333634: ubiquitin-conjugating enzyme E2 L3-like [K04552; EC 2.3.2.23]
ube2j2 (116326424): ubiquitin-conjugating enzyme E2 J2 [K04554; EC 2.3.2.23]
ube2g2 (116314985): ubiquitin-conjugating enzyme E2 G2 isoform X1 [K04555; EC 2.3.2.23]
prkn (116317395): E3 ubiquitin-protein ligase parkin [K04556; EC 2.3.2.31]
ube2kb (116311121): ubiquitin-conjugating enzyme E2Kb (UBC1 homolog, yeast) [K04649; EC 2.3.2.23]
ube2ka (116324107): ubiquitin-conjugating enzyme E2Ka (UBC1 homolog, yeast) [K04649; EC 2.3.2.23]
116311809: E3 ubiquitin-protein ligase SMURF2-like isoform X1 [K04678; EC 2.3.2.26]
smurf2 (116327141): E3 ubiquitin-protein ligase SMURF2 isoform X1 [K04678; EC 2.3.2.26]
smurf1 (116327830): E3 ubiquitin-protein ligase SMURF1 isoform X1 [K04678; EC 2.3.2.26]
socs1a (116311411): suppressor of cytokine signaling 1 [K04694]
116312375: suppressor of cytokine signaling 1 [K04694]
socs3b (116322718): suppressor of cytokine signaling 3 [K04696]
socs3a (116325194): suppressor of cytokine signaling 3 [K04696]
116324025: E3 SUMO-protein ligase PIAS1 [K04706; EC 2.3.2.-]
pias1b (116326187): E3 SUMO-protein ligase PIAS1 [K04706; EC 2.3.2.-]
116326358: E3 ubiquitin-protein ligase CBL-like [K04707; EC 2.3.2.27]
cbl (116328176): E3 ubiquitin-protein ligase CBL [K04707; EC 2.3.2.27]
xiap (116315168): E3 ubiquitin-protein ligase XIAP [K04725; EC 2.3.2.27]
wwp2 (116322406): NEDD4-like E3 ubiquitin-protein ligase WWP2 isoform X1 [K05630; EC 2.3.2.26]
itchb (116311216): itchy E3 ubiquitin protein ligase b [K05632; EC 2.3.2.26]
itcha (116326846): itchy E3 ubiquitin protein ligase a [K05632; EC 2.3.2.26]
116311299: NEDD4-like E3 ubiquitin-protein ligase WWP1 isoform X1 [K05633; EC 2.3.2.26]
mdm2 (116336464): E3 ubiquitin-protein ligase Mdm2 isoform X1 [K06643; EC 2.3.2.27]
ube2c (116322135): ubiquitin-conjugating enzyme E2 C [K06688; EC 2.3.2.23]
ube2d4 (116314123): ubiquitin-conjugating enzyme E2 D4 [K06689; EC 2.3.2.23]
116318044: ubiquitin-conjugating enzyme E2 D2-like [K06689; EC 2.3.2.23]
ube2d1b (116319996): ubiquitin-conjugating enzyme E2 D1b [K06689; EC 2.3.2.23]
116322241: ubiquitin-conjugating enzyme E2 D4-like [K06689; EC 2.3.2.23]
ube2d2 (116329389): ubiquitin-conjugating enzyme E2 D2 [K06689; EC 2.3.2.23]
116329669: ubiquitin-conjugating enzyme E2 2-like isoform X1 [K06689; EC 2.3.2.23]
116310244: Rho-related BTB domain-containing protein 1/2 [K07868]
rhobtb4 (116317432): Rho-related BTB domain-containing protein 1/2 [K07868]
mid1 (116319315): E3 ubiquitin-protein ligase Midline-1 isoform X2 [K08285; EC 2.3.2.27]
116328902: E3 ubiquitin-protein ligase Midline-1-like [K08285; EC 2.3.2.27]
stub1 (116319874): E3 ubiquitin-protein ligase CHIP [K09561; EC 2.3.2.27]
116330652: E3 ubiquitin-protein ligase CHIP-like [K09561; EC 2.3.2.27]
fbxo2 (116327046): F-box protein 2 [K10099]
ddb2 (116326282): DNA damage-binding protein 2 [K10140]
cop1 (116324249): E3 ubiquitin-protein ligase COP1 [K10143; EC 2.3.2.27]
rchy1 (116322684): RING finger and CHY zinc finger domain-containing protein 1 [K10144; EC 2.3.2.27]
116332936: F-box and WD-40 domain protein 7 [K10260]
fbxw7 (116333712): F-box and WD-40 domain protein 7 [K10260]
fbxw8 (116325999): F-box and WD-40 domain protein 8 [K10264]
fbxo4 (116310537): F-box protein 4 [K10291]
si:rp71-68n21.9 (116332572): kelch-like protein 9/13 [K10447]
klhl13 (116336251): kelch-like protein 9/13 [K10447]
keap1b (116321346): kelch-like protein 19 [K10456]
keap1a (116326044): kelch-like protein 19 [K10456]
ercc8 (116311154): DNA excision repair protein ERCC-8 [K10570]
det1 (116315845): de-etiolated-1 [K10571]
ube2al (116316108): ubiquitin conjugating enzyme E2 A, like isoform X2 [K10573; EC 2.3.2.23]
ube2a (116317589): ubiquitin-conjugating enzyme E2 A [K10573; EC 2.3.2.23]
ube2b (116315831): ubiquitin-conjugating enzyme E2 B [K10574; EC 2.3.2.23]
116322669: ubiquitin-conjugating enzyme E2 G1-like [K10575; EC 2.3.2.23]
ube2g1a (116326703): ubiquitin-conjugating enzyme E2 G1a [K10575; EC 2.3.2.23]
116335190: ubiquitin-conjugating enzyme E2 G1-like [K10575; EC 2.3.2.23]
ube2h (116309816): ubiquitin-conjugating enzyme E2 H [K10576; EC 2.3.2.23]
116318328: ubiquitin-conjugating enzyme E2 H-like [K10576; EC 2.3.2.23]
ube2ib (116319863): ubiquitin-conjugating enzyme E2 I [K10577]
116327847: ubiquitin-conjugating enzyme E2 I [K10577]
ube2j1 (116321736): ubiquitin-conjugating enzyme E2 J1 [K10578; EC 2.3.2.23]
ube2m (116311519): NEDD8-conjugating enzyme Ubc12 [K10579; EC 2.3.2.34]
ube2nb (116309842): ubiquitin-conjugating enzyme E2Nb [K10580; EC 2.3.2.23]
ube2na (116335610): ubiquitin-conjugating enzyme E2Na [K10580; EC 2.3.2.23]
ube2o (116310788): (E3-independent) E2 ubiquitin-conjugating enzyme UBE2O isoform X1 [K10581; EC 2.3.2.24]
ube2ql1 (116313397): ubiquitin-conjugating enzyme E2Q-like protein 1 [K10582; EC 2.3.2.23]
116325520: ubiquitin-conjugating enzyme E2 Q2-like [K10582; EC 2.3.2.23]
116332672: ubiquitin-conjugating enzyme E2 Q2-like isoform X1 [K10582; EC 2.3.2.23]
ube2s (116323888): ubiquitin-conjugating enzyme E2 S [K10583; EC 2.3.2.23]
ube2z (116328205): ubiquitin-conjugating enzyme E2 Z [K10585; EC 2.3.2.23]
birc6 (116312933): baculoviral IAP repeat-containing protein 6 isoform X1 [K10586; EC 2.3.2.23]
ube3a (116312992): ubiquitin-protein ligase E3A [K10587; EC 2.3.2.26]
116329971: ubiquitin-protein ligase E3A isoform X1 [K10587; EC 2.3.2.26]
ube3b (116332442): ubiquitin-protein ligase E3B [K10588; EC 2.3.2.26]
ube3c (116314490): ubiquitin-protein ligase E3C [K10589; EC 2.3.2.26]
trip12 (116330365): E3 ubiquitin-protein ligase TRIP12 isoform X1 [K10590; EC 2.3.2.26]
nedd4a (116334594): E3 ubiquitin-protein ligase NEDD4a [K10591; EC 2.3.2.26]
huwe1 (116325809): E3 ubiquitin-protein ligase HUWE1 isoform X1 [K10592; EC 2.3.2.26]
ubr5 (116315283): E3 ubiquitin-protein ligase UBR5 isoform X4 [K10593; EC 2.3.2.26]
herc1 (116334285): probable E3 ubiquitin-protein ligase HERC1 isoform X1 [K10594; EC 2.3.2.26]
herc2 (116312994): E3 ubiquitin-protein ligase HERC2 isoform X1 [K10595; EC 2.3.2.26]
ube4a (116328175): ubiquitin conjugation factor E4 A [K10596; EC 2.3.2.27]
ube4b (116309696): ubiquitin conjugation factor E4 B isoform X2 [K10597; EC 2.3.2.27]
ppil2 (116333363): RING-type E3 ubiquitin-protein ligase PPIL2 [K10598; EC 5.2.1.8]
prpf19 (116324108): pre-mRNA-processing factor 19 [K10599; EC 2.3.2.27]
ubox5 (116310517): U-box domain-containing protein 5 [K10600; EC 2.3.2.27]
syvn1 (116328126): E3 ubiquitin-protein ligase synoviolin [K10601; EC 2.3.2.27]
116325364: E3 ubiquitin-protein ligase NHLRC1 [K10602; EC 2.3.2.27]
aire (116316983): autoimmune regulator [K10603]
mgrn1b (116318382): E3 ubiquitin-protein ligase MGRN1b isoform X1 [K10604; EC 2.3.2.27]
116329847: breast cancer type 1 susceptibility protein homolog isoform X1 [K10605; EC 2.3.2.27]
fancl (116316526): E3 ubiquitin-protein ligase FANCL [K10606; EC 2.3.2.27]
trim32 (116331730): E3 ubiquitin-protein ligase TRIM32 [K10607; EC 2.3.2.27]
trim37 (116319032): E3 ubiquitin-protein ligase TRIM37 [K10608; EC 2.3.2.27]
cul4a (116312219): cullin-4A [K10609]
cul4b (116317601): cullin-4B [K10609]
ddb1 (116324007): DNA damage-binding protein 1 [K10610]
rnf7 (116330376): RING-box protein 2 [K10611]
116320343: cullin 5 [K10612]
cul5b (116326364): cullin 5 [K10612]
herc3 (116330029): probable E3 ubiquitin-protein ligase HERC3 isoform X1 [K10614; EC 2.3.2.26]
116330532: probable E3 ubiquitin-protein ligase HERC4 [K10614; EC 2.3.2.26]
herc4 (116318599): probable E3 ubiquitin-protein ligase HERC4 isoform X1 [K10615; EC 2.3.2.26]
sae1 (116320377): SUMO-activating enzyme subunit 1 [K10684; EC 6.2.1.45]
uba2 (116315849): SUMO-activating enzyme subunit 2 [K10685; EC 6.2.1.45]
116310945: NEDD8-activating enzyme E1 catalytic subunit-like isoform X1 [K10686; EC 6.2.1.64]
uba3 (116330178): NEDD8-activating enzyme E1 catalytic subunit isoform X1 [K10686; EC 6.2.1.64]
ube2f (116325706): NEDD8-conjugating enzyme UBE2F [K10687; EC 2.3.2.34]
ube2wb (116328284): probable ubiquitin-conjugating enzyme E2 W-B [K10688; EC 2.3.2.23, 2.3.2.25]
uba6 (116325964): ubiquitin-like modifier-activating enzyme 6 [K10699; EC 6.2.1.45]
anapc13 (116326337): anaphase-promoting complex subunit 13 [K12456]
nedd4l (116331690): E3 ubiquitin-protein ligase NEDD4-like isoform X3 [K13305; EC 2.3.2.26]
birc2 (116313607): baculoviral IAP repeat-containing protein 2/3 [K16060]
birc7 (116324765): baculoviral IAP repeat-containing protein 7/8 [K16061]
pias2 (116320451): E3 SUMO-protein ligase PIAS2 [K16063; EC 2.3.2.-]
pias4a (116310028): E3 SUMO-protein ligase PIAS4-A isoform X1 [K16065; EC 2.3.2.27]
116310454: ubiquitin-conjugating enzyme E2 E2-like [K20217; EC 2.3.2.23]
ube2e1 (116310455): ubiquitin-conjugating enzyme E2 E1 isoform X1 [K20217; EC 2.3.2.23]
ube2e2 (116311341): ubiquitin-conjugating enzyme E2 E2 [K20217; EC 2.3.2.23]
116311342: ubiquitin-conjugating enzyme E2 E1 [K20217; EC 2.3.2.23]
cblb (116313917): E3 ubiquitin-protein ligase CBL-B-B isoform X1 [K22517; EC 2.3.2.27]
cblc (116309515): E3 ubiquitin-protein ligase CBL-C isoform X1 [K22518; EC 2.3.2.27]
anapc15 (116330384): anaphase-promoting complex subunit 15 [K25228]
anapc16 (116327468): anaphase-promoting complex subunit 16 [K25229]

The pathway described above: Ubiquitin mediated proteolysis - Oreochromis aureus (blue tilapia)
KEGG pathway oau04120
Class: Genetic Information Processing > Folding, sorting and degradation
